7,8-dihydroneopterin triphosphate biosynthesis in Brevibacterium picturae

Class: Cofactor biosynthesis. Proteins placed by automatic annotation (unreviewed entries).

Sub-pathway: 7,8-dihydroneopterin triphosphate from GTP
Step 1 of 1: GTP cyclohydrolase I (EC 3.5.4.16). Genes: folE (SAMN04489751_0734, A0A1H1MR05)
  GTP + H2O = 7,8-dihydroneopterin 3'-triphosphate + formate + H(+) [RHEA:17473]
